# Cell cycle organisation > DNA replication > preinitiation > MCM replicative DNA helicase complex > associated component ETG1

Organism: Brassica oleracea
Source: MapMan bin assignment (PLAZA 5.0)

Genes assigned to this bin (3):
- BolC4t21721H
- BolC4t21857H
- BolC4t28340H

Identifier: 13.2.1.2.7
Parent bin: Cell cycle organisation > DNA replication > preinitiation > MCM replicative DNA helicase complex
